Ethanolamine degradation in Zunongwangia atlantica 22II14-10F7

Class: Amine and polyamine degradation. Proteins placed by automatic annotation (unreviewed entries).

Member: ethanolamine ammonia-lyase (EC 4.3.1.7). Genes: eutC (IIF7_16492, A0A1Y1T141), eutB (IIF7_16487, A0A1Y1T1H2)
  ethanolamine = acetaldehyde + NH4(+) [RHEA:15313]
